Tryptophan metabolism - Corynebacterium guangdongense
KEGG pathway cgf00380
Organism: Corynebacterium guangdongense (Prokaryotes > Bacteria > Actinomycetota > Corynebacterium)
The steps and any description are KEGG's general ones. This genome's genes are matched to them by orthology.
Class: Metabolism > Amino acid metabolism

[Reactions]
3-Hydroxyanthranilate => Cinnavalininate. 2 3-Hydroxyanthranilate + 4 Oxygen <=> Cinnavalininate + 2 Superoxide + 2 Hydrogen peroxide + 2 H+ (R02670, EC 1.11.1.6). Catalysed by catalase: katA (CGUA_01020), katE (CGUA_11350).
Indole-3-acetaldehyde => Indole-3-acetate. Indole-3-acetaldehyde + NAD+ + H2O <=> Indole-3-acetate + NADH + H+ (R02678, EC 1.2.1.3). Catalysed by aldehyde dehydrogenase (NAD+): yfmT1 (CGUA_09380), geoB (CGUA_10395).
2-Oxoadipate => Glutaryl-CoA. 2-Oxoadipate + CoA + NAD+ <=> Glutaryl-CoA + CO2 + NADH + H+ (R01933, EC 1.2.1.-). Catalysed by dihydrolipoyl dehydrogenase: lpd (CGUA_01400).
Glutaryl-CoA => Crotonoyl-CoA. Glutaryl-CoA + Electron-transferring flavoprotein <=> Crotonoyl-CoA + Reduced electron-transferring flavoprotein + CO2 (R02488, EC 1.3.8.6). Catalysed by glutaryl-CoA dehydrogenase: acdA (CGUA_01815), mmgC1 (CGUA_04390).
Crotonoyl-CoA => (S)-3-Hydroxybutanoyl-CoA. (S)-3-Hydroxybutanoyl-CoA <=> Crotonoyl-CoA + H2O (R03026, EC 4.2.1.17). Catalysed by enoyl-CoA hydratase: echA2 (CGUA_01825).
Acetoacetyl-CoA => Acetyl-CoA. 2 Acetyl-CoA <=> CoA + Acetoacetyl-CoA (R00238, EC 2.3.1.9). Catalysed by acetyl-CoA C-acetyltransferase: bktB (CGUA_01830), fadI (CGUA_08260), pcaF2 (CGUA_10335).
5-Hydroxyindoleacetaldehyde => 5-Hydroxyindoleacetate. 5-Hydroxyindoleacetaldehyde + NAD+ + H2O <=> 5-Hydroxyindoleacetate + H+ + NADH (R04903, EC 1.2.1.3). Catalysed by aldehyde dehydrogenase (NAD+): yfmT1, geoB.
